# Pantothenate and CoA biosynthesis - Pseudactinotalea sp. HY158
KEGG pathway psei00770
Organism: Pseudactinotalea sp. HY158 (Prokaryotes > Bacteria > Actinomycetota > Pseudactinotalea)
Derived from the reference map by orthology, which does not show that the pathway is active here.
Class: Metabolism > Metabolism of cofactors and vitamins

[Coenzyme A biosynthesis, pantothenate => CoA (module M00120, complete in this genome)]
(1) Pantothenate => D-4'-Phosphopantothenate. ATP + Pantothenate <=> ADP + D-4'-Phosphopantothenate (R03018, EC 2.7.1.33). Catalysed by type I pantothenate kinase: GCE65_13520.
(2) D-4'-Phosphopantothenate => (R)-4'-Phosphopantothenoyl-L-cysteine. CTP + D-4'-Phosphopantothenate + L-Cysteine <=> CMP + Diphosphate + (R)-4'-Phosphopantothenoyl-L-cysteine (R04231, EC 6.3.2.5). Catalysed by phosphopantothenoylcysteine decarboxylase / phosphopantothenate---cysteine ligase: coaBC (GCE65_07505).
(3) (R)-4'-Phosphopantothenoyl-L-cysteine => Pantetheine 4'-phosphate. (R)-4'-Phosphopantothenoyl-L-cysteine <=> Pantetheine 4'-phosphate + CO2 (R03269, EC 4.1.1.36). Catalysed by phosphopantothenoylcysteine decarboxylase / phosphopantothenate---cysteine ligase: coaBC.
(4) Pantetheine 4'-phosphate <=> Dephospho-CoA. ATP + Pantetheine 4'-phosphate <=> Diphosphate + Dephospho-CoA (R03035, EC 2.7.7.3). Catalysed by pantetheine-phosphate adenylyltransferase: coaD (GCE65_05430).
(5) Dephospho-CoA => CoA. ATP + Dephospho-CoA <=> ADP + CoA (R00130, EC 2.7.1.24). Catalysed by dephospho-CoA kinase: GCE65_06545.

[Pantothenate biosynthesis, valine/L-aspartate => pantothenate (module M00119, partly present)]
(1) L-Valine <=> 3-Methyl-2-oxobutanoic acid. L-Valine + 2-Oxoglutarate <=> 3-Methyl-2-oxobutanoic acid + L-Glutamate (R01214, EC 2.6.1.42). Catalysed by branched-chain amino acid aminotransferase: GCE65_05155, GCE65_07185.
(2) 3-Methyl-2-oxobutanoic acid => 2-Dehydropantoate. 5,10-Methylenetetrahydrofolate + 3-Methyl-2-oxobutanoic acid + H2O <=> Tetrahydrofolate + 2-Dehydropantoate (R01226, EC 2.1.2.11). Catalysed by 3-methyl-2-oxobutanoate hydroxymethyltransferase: panB (GCE65_08205).
(3) 2-Dehydropantoate <=> (R)-Pantoate. (R)-Pantoate + NADP+ <=> 2-Dehydropantoate + NADPH + H+ (R02472, EC 1.1.1.169). Catalysed by 2-dehydropantoate 2-reductase: GCE65_08020.
(4) New starting compound: L-Aspartate => beta-Alanine. L-Aspartate <=> beta-Alanine + CO2 (R00489, EC 4.1.1.11). Catalysed by aspartate 1-decarboxylase: GCE65_02000.
(5) (R)-Pantoate + beta-Alanine => Pantothenate. Reaction R02473. No gene is listed for this step.

[Further reactions]
* 3-Aminopropanal => beta-Alanine. 3-Aminopropanal + NAD+ + H2O <=> beta-Alanine + NADH + H+ (R00904, EC 1.2.1.3). Catalysed by aldehyde dehydrogenase (NAD+): GCE65_12965, GCE65_15285.
* CoA + Apo-[acyl-carrier protein] => Acyl-carrier protein + Adenosine 3',5'-bisphosphate. CoA + Apo-[acyl-carrier protein] <=> Adenosine 3',5'-bisphosphate + Acyl-carrier protein (R01625, EC 2.7.8.7, 2.7.8.-). Catalysed by holo-[acyl-carrier protein] synthase: acpS (GCE65_02475), GCE65_13510; 4'-phosphopantetheinyl transferase: GCE65_08005.
* Pyruvate => (S)-2-Acetolactate. (S)-2-Acetolactate + CO2 <=> 2 Pyruvate (R00226, EC 2.2.1.6). Catalysed by acetolactate synthase I/II/III large subunit: GCE65_05135, GCE65_08860; acetolactate synthase I/III small subunit: ilvN (GCE65_05140).
* (S)-2-Acetolactate => (R)-2,3-Dihydroxy-3-methylbutanoate. (R)-2,3-Dihydroxy-3-methylbutanoate + NADP+ <=> (S)-2-Acetolactate + NADPH + H+ (R04439, EC 1.1.1.86). Catalysed by ketol-acid reductoisomerase: ilvC (GCE65_05145).
* (R)-2,3-Dihydroxy-3-methylbutanoate => 3-Methyl-2-oxobutanoic acid. (R)-2,3-Dihydroxy-3-methylbutanoate <=> 3-Methyl-2-oxobutanoic acid + H2O (R04441, EC 4.2.1.9). Catalysed by dihydroxy-acid dehydratase: ilvD (GCE65_05125).
* Pantetheine => Pantetheine 4'-phosphate. ATP + Pantetheine <=> ADP + Pantetheine 4'-phosphate (R02971, EC 2.7.1.33). Catalysed by type I pantothenate kinase: GCE65_13520.
* N-((R)-Pantothenoyl)-L-cysteine => (R)-4'-Phosphopantothenoyl-L-cysteine. ATP + N-((R)-Pantothenoyl)-L-cysteine <=> ADP + (R)-4'-Phosphopantothenoyl-L-cysteine (R04391, EC 2.7.1.33). Catalysed by type I pantothenate kinase: GCE65_13520.

[Modules complete in this genome]
* Valine/isoleucine biosynthesis, pyruvate => valine / 2-oxobutanoate => isoleucine (M00019)
* Coenzyme A biosynthesis, pantothenate => CoA (M00120)
